Organism: Arcticibacter svalbardensis MN12-7. Proteins placed by automatic annotation (unreviewed entries).

Member: 6-carboxytetrahydropterin synthase (EC 4.1.2.50). Genes: ADIARSV_2434 (R9GSA6), ADIARSV_0712 (R9GWM9)
  7,8-dihydroneopterin 3'-triphosphate + H2O = 6-carboxy-5,6,7,8-tetrahydropterin + triphosphate + acetaldehyde + 2 H(+) [RHEA:27966]
Member: 7-carboxy-7-deazaguanine synthase (EC 4.3.99.3). Genes: queE (ADIARSV_1390, R9H2E1)
  6-carboxy-5,6,7,8-tetrahydropterin + H(+) = 7-carboxy-7-carbaguanine + NH4(+) [RHEA:27974]

Pathway: 7-cyano-7-deazaguanine biosynthesis (purine metabolism) in Arcticibacter svalbardensis MN12-7.
